FMN biosynthesis in Calditerricola satsumensis

Class: Cofactor biosynthesis. Proteins placed by automatic annotation (unreviewed entries).

Sub-pathway: FMN from riboflavin (ATP route)
Step 1 of 1: riboflavin kinase (EC 2.7.1.26); FAD synthase (EC 2.7.7.2). Genes: GCM10007043_11860 (A0A8J3FA36)
  riboflavin + ATP = FMN + ADP + H(+) [RHEA:14357]
  FMN + ATP + H(+) = FAD + diphosphate [RHEA:17237]
